MapMan bin: External stimuli response > pathogen > pattern-triggered immunity (PTI) network > bacterial elicitor response > FLS2-BAK1 flagellin receptor complex > flagellin receptor protein kinase component (FLS2)
Species: Tarenaya hassleriana
Database: MapMan bin assignment (PLAZA 5.0)
Identifier: 26.9.1.1.1.1
Parent bin: External stimuli response > pathogen > pattern-triggered immunity (PTI) network > bacterial elicitor response > FLS2-BAK1 flagellin receptor complex

Genes assigned to this bin (1):
- THA.LOC104827727
